A KEGG organism pathway
Organism: Christiangramia flava (Prokaryotes > Bacteria > Bacteroidota > Christiangramia)
Derived from the reference map by orthology, which does not show that the pathway is active here.

Reaction sequence 1:
Step 1: Chorismate => Anthranilate. Chorismate + Ammonia <=> Anthranilate + Pyruvate + H2O (R00985, EC 4.1.3.27). Catalysed by anthranilate synthase component I: GRFL_0638; anthranilate synthase component II: GRFL_0639. Alternatively: Chorismate + L-Glutamine <=> Anthranilate + Pyruvate + L-Glutamate (R00986, EC 4.1.3.27). Catalysed by anthranilate synthase component I: GRFL_0638; anthranilate synthase component II: GRFL_0639.
Step 2: Anthranilate <=> N-(5-Phospho-D-ribosyl)anthranilate. N-(5-Phospho-D-ribosyl)anthranilate + Diphosphate <=> Anthranilate + 5-Phospho-alpha-D-ribose 1-diphosphate (R01073, EC 2.4.2.18). Catalysed by anthranilate phosphoribosyltransferase: GRFL_0640.
Step 3: N-(5-Phospho-D-ribosyl)anthranilate <=> 1-(2-Carboxyphenylamino)-1-deoxy-D-ribulose 5-phosphate (R03509, EC 5.3.1.24). Catalysed by phosphoribosylanthranilate isomerase: GRFL_0642.
Step 4: 1-(2-Carboxyphenylamino)-1-deoxy-D-ribulose 5-phosphate <=> Indoleglycerol phosphate. 1-(2-Carboxyphenylamino)-1-deoxy-D-ribulose 5-phosphate <=> Indoleglycerol phosphate + CO2 + H2O (R03508, EC 4.1.1.48). Catalysed by indole-3-glycerol phosphate synthase: GRFL_0641.
Step 5: Indoleglycerol phosphate <=> L-Tryptophan. L-Serine + Indoleglycerol phosphate <=> L-Tryptophan + D-Glyceraldehyde 3-phosphate + H2O (R02722, EC 4.2.1.20). Catalysed by tryptophan synthase alpha chain: GRFL_0644; tryptophan synthase beta chain: GRFL_0643.

Reaction sequence 2 (genes listed for only part of it):
Step 1: Phosphoenolpyruvate + D-Erythrose 4-phosphate => 2-Dehydro-3-deoxy-D-arabino-heptonate 7-phosphate. Reaction R01826. No gene is listed for this step.
Step 2: 2-Dehydro-3-deoxy-D-arabino-heptonate 7-phosphate => 3-Dehydroquinate. 2-Dehydro-3-deoxy-D-arabino-heptonate 7-phosphate <=> 3-Dehydroquinate + Orthophosphate (R03083, EC 4.2.3.4). Catalysed by 3-dehydroquinate synthase: GRFL_3182.
Step 3: 3-Dehydroquinate <=> 3-Dehydroshikimate. 3-Dehydroquinate <=> 3-Dehydroshikimate + H2O (R03084, EC 4.2.1.10). Catalysed by 3-dehydroquinate dehydratase II: GRFL_3603.
Step 4: 3-Dehydroshikimate <=> Shikimate. Reaction R02413. No gene is listed for this step.
Step 5: Shikimate => Shikimate 3-phosphate. ATP + Shikimate <=> ADP + Shikimate 3-phosphate (R02412, EC 2.7.1.71). Catalysed by shikimate kinase: GRFL_0478.
Step 6: Shikimate 3-phosphate <=> 5-O-(1-Carboxyvinyl)-3-phosphoshikimate. Phosphoenolpyruvate + Shikimate 3-phosphate <=> Orthophosphate + 5-O-(1-Carboxyvinyl)-3-phosphoshikimate (R03460, EC 2.5.1.19). Catalysed by 3-phosphoshikimate 1-carboxyvinyltransferase: GRFL_2130.
Step 7: 5-O-(1-Carboxyvinyl)-3-phosphoshikimate => Chorismate. 5-O-(1-Carboxyvinyl)-3-phosphoshikimate <=> Chorismate + Orthophosphate (R01714, EC 4.2.3.5). Catalysed by chorismate synthase: GRFL_3298.

Reaction sequence 3:
Step 1: Chorismate <=> Prephenate (R01715, EC 5.4.99.5). Catalysed by chorismate mutase: GRFL_2123.
Step 2: Prephenate => Phenylpyruvate. Prephenate <=> Phenylpyruvate + H2O + CO2 (R01373, EC 4.2.1.51). Catalysed by prephenate dehydratase: GRFL_2120.
Step 3: Phenylpyruvate <=> L-Phenylalanine. L-Phenylalanine + 2-Oxoglutarate <=> Phenylpyruvate + L-Glutamate (R00694, EC 2.6.1.1, 2.6.1.9). Catalysed by aspartate aminotransferase: GRFL_0668, GRFL_2207; histidinol-phosphate aminotransferase: GRFL_2031, GRFL_3490.

Reaction sequence 4:
Step 1: Chorismate <=> Prephenate. Reaction R01715 (GRFL_2123), as in step 1 of reaction sequence 3.
Step 2: Prephenate <=> 3-(4-Hydroxyphenyl)pyruvate. Prephenate + NAD+ <=> 3-(4-Hydroxyphenyl)pyruvate + CO2 + NADH + H+ (R01728, EC 1.3.1.12). Catalysed by prephenate dehydrogenase: GRFL_2122.
Step 3: 3-(4-Hydroxyphenyl)pyruvate <=> L-Tyrosine. L-Tyrosine + 2-Oxoglutarate <=> 3-(4-Hydroxyphenyl)pyruvate + L-Glutamate (R00734, EC 2.6.1.1, 2.6.1.9). Catalysed by aspartate aminotransferase: GRFL_0668, GRFL_2207; histidinol-phosphate aminotransferase: GRFL_2031, GRFL_3490.

Further reactions:
  L-Arogenate => L-Phenylalanine. L-Arogenate <=> L-Phenylalanine + H2O + CO2 (R00691, EC 4.2.1.51). Catalysed by prephenate dehydratase: GRFL_2120.
  Indoleglycerol phosphate <=> Indole. Indoleglycerol phosphate <=> Indole + D-Glyceraldehyde 3-phosphate (R02340, EC 4.2.1.20). Catalysed by tryptophan synthase alpha chain: GRFL_0644; tryptophan synthase beta chain: GRFL_0643.
  Indole => L-Tryptophan. L-Serine + Indole <=> L-Tryptophan + H2O (R00674, EC 4.2.1.20). Catalysed by tryptophan synthase alpha chain: GRFL_0644; tryptophan synthase beta chain: GRFL_0643.
  L-Phenylalanine => L-Tyrosine. Tetrahydrobiopterin + L-Phenylalanine + Oxygen <=> Dihydrobiopterin + L-Tyrosine + H2O (R01795, EC 1.14.16.1). Catalysed by phenylalanine-4-hydroxylase: GRFL_2022.

The pathway described above: Phenylalanine, tyrosine and tryptophan biosynthesis - Christiangramia flava
KEGG pathway gfl00400
Class: Metabolism > Amino acid metabolism

Modules complete in this genome:
  Tryptophan biosynthesis, chorismate => tryptophan (M00023)
